UMP biosynthesis via salvage pathway in Microbacterium aerolatum

Class: Pyrimidine metabolism. Proteins placed by automatic annotation (unreviewed entries).

Sub-pathway: UMP from uracil
Step 1 of 1: uracil phosphoribosyltransferase (EC 2.4.2.9). Genes: upp (MAE01_29220, A0A511AI76)
  UMP + diphosphate = 5-phospho-alpha-D-ribose 1-diphosphate + uracil [RHEA:13017]
